MapMan bin: Protein biosynthesis > ribosome biogenesis > large ribosomal subunit (LSU) > LSU processome > pre-60S ribosomal subunit nuclear export > export factor (NMD3)
Species: Schrenkiella parvula
Database: MapMan bin assignment (PLAZA 5.0)
Identifier: 17.1.2.2.2.5
Parent bin: Protein biosynthesis > ribosome biogenesis > large ribosomal subunit (LSU) > LSU processome > pre-60S ribosomal subunit nuclear export

Genes assigned to this bin (1):
- Sp5g21090
